L-cysteine degradation IV

Organism: Oryza glaberrima
Source: OglaberrimaCyc enzyme list, placed on PMN pathways by enzyme name (computationally predicted pathway/genome database)

Reactions in order:
1. L-cysteine + an unsulfurated [sulfur carrier] => L-alanine + a sulfurated [sulfur carrier] (EC 2.8.1.7; RXN-12588)
   enzyme: cysteine desulfurase, encoded by ORGLA12G0084100, ORGLA12G0050200, ORGLA12G0050500, ORGLA11G0058800, ORGLA09G0045400, ORGLA03G0053000

Genes (6): ORGLA12G0084100, ORGLA12G0050200, ORGLA12G0050500, ORGLA11G0058800, ORGLA09G0045400, ORGLA03G0053000

Identifier: PWY-8452
Pathway class: L-cysteine Degradation
Evidence in the reference record: experimental
